MapMan bin: Solute transport > carrier-mediated transport > DMT superfamily > NST-TPT group > phosphometabolite transporter (KVAG)
Species: Zea mays
Database: MapMan bin assignment (MapMan store resource 537)
Identifier: 24.2.1.1.2
Parent bin: Solute transport > carrier-mediated transport > DMT superfamily > NST-TPT group

Genes assigned to this bin (2):
- LOC100280075 (uncharacterized LOC100280075)
- LOC100283441 (organic anion transporter)
